Glycine cleavage in Microvenator marinus V1718

Genome GCF_007993755.1 (Myxococcota); 5 of 5 orthologous groups present.

- GcvP1, Glycine cleavage system protein P (pyridoxal-binding), N-terminal domain (COG0403; EC 1.4.4.2): FRD01_RS06450 (WP_146958571.1, 963 aa)
  N(6)-[(R)-lipoyl]-L-lysyl-[glycine-cleavage complex H protein] + glycine + H(+) = N(6)-[(R)-S(8)-aminomethyldihydrolipoyl]-L-lysyl-[glycine-cleavage complex H protein] + CO2
- GcvP2, Glycine cleavage system protein P (pyridoxal-binding), C-terminal domain (COG1003; EC 1.4.4.2): FRD01_RS06450 (WP_146958571.1, 963 aa)
  N(6)-[(R)-lipoyl]-L-lysyl-[glycine-cleavage complex H protein] + glycine + H(+) = N(6)-[(R)-S(8)-aminomethyldihydrolipoyl]-L-lysyl-[glycine-cleavage complex H protein] + CO2
- GcvT, Glycine cleavage system protein T (aminomethyltransferase) (COG0404; EC 2.1.2.10): FRD01_RS00630 (WP_146956670.1, 817 aa), FRD01_RS03095 (WP_146957546.1, 363 aa), FRD01_RS14445 (WP_146960812.1, 342 aa)
  N(6)-[(R)-S(8)-aminomethyldihydrolipoyl]-L-lysyl-[protein] + (6S)-5,6,7,8-tetrahydrofolate = N(6)-[(R)-dihydrolipoyl]-L-lysyl-[protein] + (6R)-5,10-methylene-5,6,7,8-tetrahydrofolate + NH4(+)
- GcvH, Glycine cleavage system protein H (lipoate-binding) (COG0509): FRD01_RS03090 (WP_146957544.1, 126 aa)
- Lpd, Dihydrolipoyl dehydrogenase (COG1249; EC 1.8.1.4): FRD01_RS11435 (WP_146959725.1, 468 aa), FRD01_RS11810 (WP_146959870.1, 463 aa), FRD01_RS12945 (WP_146960263.1, 473 aa), FRD01_RS13415 (WP_146960438.1, 461 aa), FRD01_RS17225 (WP_146961831.1, 476 aa)
  N(6)-[(R)-dihydrolipoyl]-L-lysyl-[protein] + NAD(+) = N(6)-[(R)-lipoyl]-L-lysyl-[protein] + NADH + H(+)
